biotin biosynthesis I in Lelliottia amnigena
Subsystem of Lelliottia_amnigena_S4_bc4_testmultiplegenomes (TheMEMOLab/SalmonMicrobialGenomeAtlas_SMGA), a genome-scale metabolic model of Lelliottia amnigena. It holds 8 reactions and 6 genes.
The model file names no subsystems; reactions are grouped by the subsystem or pathway that their identifiers have in BiGG, VMH, KEGG or MetaCyc, so a group may be only a fragment of its pathway.

1. biotin synthase, EC 2.8.1.6
   2 S-Adenosyl-L-methionine + L-Cysteine + Dethiobiotin → 2 L-Methionine + L-Alanine + Biotin + 2 5'-Deoxyadenosine  (cytosol)
   Genes: Lelliottia_amnigena_S4_bc4__testmultiplegenomes.RAST.CDS.3680

2. 3 oxo glutaryl acp methyl ester synthase
   Malonyl-[acyl-carrier protein] + Malonyl-acp-methyl-ester ⇌ CO2 + ACP + 3-Ketoglutaryl-ACP-methyl-ester  (cytosol)
   Genes: Lelliottia_amnigena_S4_bc4__testmultiplegenomes.RAST.CDS.985 or Lelliottia_amnigena_S4_bc4__testmultiplegenomes.RAST.CDS.4011

3. 3 oxo glutaryl acp methyl ester reductase, EC 1.1.1.100
   H+ + Nicotinamide adenine dinucleotide phosphate - reduced + 3-Ketoglutaryl-ACP-methyl-ester ⇌ Nicotinamide adenine dinucleotide phosphate + 3-Hydroxyglutaryl-ACP-methyl-ester  (cytosol)
   Genes: Lelliottia_amnigena_S4_bc4__testmultiplegenomes.RAST.CDS.4009

4. RXN 11477c, EC 4.2.1.59
   3-Hydroxyglutaryl-ACP-methyl-ester → H2O + Enoylglutaryl-ACP-methyl-esters  (cytosol)
   Genes: Lelliottia_amnigena_S4_bc4__testmultiplegenomes.RAST.CDS.3190

5. RXN 11478c, EC 1.3.1.10
   H+ + Nicotinamide adenine dinucleotide phosphate - reduced + Enoylglutaryl-ACP-methyl-esters ⇌ Nicotinamide adenine dinucleotide phosphate + Glutaryl-ACP-methyl-esters  (cytosol)
   Genes: Lelliottia_amnigena_S4_bc4__testmultiplegenomes.RAST.CDS.194

6. RXN 11479c, EC 2.3.1.41
   Malonyl-[acyl-carrier protein] + Glutaryl-ACP-methyl-esters → CO2 + ACP + 3-Ketopimeloyl-ACP-methyl-esters  (cytosol)
   Genes: Lelliottia_amnigena_S4_bc4__testmultiplegenomes.RAST.CDS.985

7. 3 oxo pimeloyl acp methyl ester reductase, EC 1.1.1.100
   H+ + Nicotinamide adenine dinucleotide phosphate - reduced + 3-Ketopimeloyl-ACP-methyl-esters ⇌ Nicotinamide adenine dinucleotide phosphate + 3-hydroxypimeloyl-ACP-methyl-esters  (cytosol)
   Genes: Lelliottia_amnigena_S4_bc4__testmultiplegenomes.RAST.CDS.4009

8. RXN 11481c, EC 4.2.1.59
   3-hydroxypimeloyl-ACP-methyl-esters → H2O + Enoylpimeloyl-ACP-methyl-esters  (cytosol)
   Genes: Lelliottia_amnigena_S4_bc4__testmultiplegenomes.RAST.CDS.3190